Riboflavin biosynthesis in Blastococcus saxobsidens DD2

Class: Cofactor biosynthesis. Proteins placed by automatic annotation (unreviewed entries).

Sub-pathway: 2-hydroxy-3-oxobutyl phosphate from D-ribulose 5-phosphate
Step 1 of 1: 3,4-dihydroxy-2-butanone-4-phosphate synthase (EC 4.1.99.12); GTP cyclohydrolase II (EC 3.5.4.25). Genes: ribBA (BLASA_1399, H6RJM9), ribBA2 (BLASA_1441, H6RKF4), ribBA4 (BLASA_2850, H6RLJ5), ribBA3 (BLASA_2380, H6RVK9)
  D-ribulose 5-phosphate = (2S)-2-hydroxy-3-oxobutyl phosphate + formate + H(+) [RHEA:18457]
  GTP + 4 H2O = 2,5-diamino-6-hydroxy-4-(5-phosphoribosylamino)-pyrimidine + formate + 2 phosphate + 3 H(+) [RHEA:23704]

Sub-pathway: 5-amino-6-(D-ribitylamino)uracil from GTP
Step 2 of 4: diaminohydroxyphosphoribosylaminopyrimidine deaminase (EC 3.5.4.26); 5-amino-6-(5-phosphoribosylamino)uracil reductase (EC 1.1.1.193). Genes: ribD (BLASA_2378, H6RVK7)
  2,5-diamino-6-hydroxy-4-(5-phosphoribosylamino)-pyrimidine + H2O + H(+) = 5-amino-6-(5-phospho-D-ribosylamino)uracil + NH4(+) [RHEA:21868]
  5-amino-6-(5-phospho-D-ribitylamino)uracil + NADP(+) = 5-amino-6-(5-phospho-D-ribosylamino)uracil + NADPH + H(+) [RHEA:17845]

Sub-pathway: riboflavin from 2-hydroxy-3-oxobutyl phosphate and 5-amino-6-(D-ribitylamino)uracil
Step 1 of 2: 6,7-dimethyl-8-ribityllumazine synthase (EC 2.5.1.78). Genes: ribH (BLASA_2381, H6RVL0)
  (2S)-2-hydroxy-3-oxobutyl phosphate + 5-amino-6-(D-ribitylamino)uracil = 6,7-dimethyl-8-(1-D-ribityl)lumazine + phosphate + 2 H2O + H(+) [RHEA:26152]
